MapMan bin: Lipid metabolism > glycerolipid biosynthesis > phosphatidylethanolamine > extramitochondrial phosphatidylserine decarboxylation pathway
Species: Zostera marina
Database: MapMan bin assignment (PLAZA 5.0)
Identifier: 5.2.4.2
Parent bin: Lipid metabolism > glycerolipid biosynthesis > phosphatidylethanolamine
Child terms with annotated genes: Lipid metabolism > glycerolipid biosynthesis > phosphatidylethanolamine > extramitochondrial phosphatidylserine decarboxylation pathway > phosphatidylserine decarboxylase (1)

Lipid metabolism > glycerolipid biosynthesis > phosphatidylethanolamine > extramitochondrial phosphatidylserine decarboxylation pathway > phosphatidylserine decarboxylase (1):
Zosma05g16240
